Organism: Oryza sativa ssp. japonica
Source: MapMan bin assignment (PLAZA 5.0)

Genes assigned to this bin (1):
- CFL1 (Protein CURLY FLAG LEAF 1)

MapMan bin: Cell wall organisation > cutin and suberin > biosynthesis regulation > regulatory protein (CFL)
Identifier: 21.9.3.2
Parent bin: Cell wall organisation > cutin and suberin > biosynthesis regulation
